Organism: Candidozyma pseudohaemuli. Proteins placed by automatic annotation (unreviewed entries).

Sub-pathway: dimethylallyl diphosphate from isopentenyl diphosphate
Step 1 of 1: isopentenyl-diphosphate Delta-isomerase (EC 5.3.3.2). Genes: C7M61_002710 (A0A2P7YS31)
  isopentenyl diphosphate = dimethylallyl diphosphate [RHEA:23284]

Pathway: dimethylallyl diphosphate biosynthesis (isoprenoid biosynthesis) in Candidozyma pseudohaemuli.
